MapMan bin: Cell wall organisation > sporopollenin > biosynthesis > hydroxyalkyl alpha-pyrone synthase
Species: Miscanthus sinensis
Database: MapMan bin assignment (PLAZA 5.0)
Identifier: 21.8.1.5
Parent bin: Cell wall organisation > sporopollenin > biosynthesis

Genes assigned to this bin (2):
- Misin01G198200
- Misin03G100000
